Organism: Mus musculus (translated from human by orthology)

Regulation collected from pathway and interaction resources:
1. E2f4 (Transcription factor E2F4) activates [this gene product] [ACSN, SPIKE; PMID 15782160, 18319725]
2. Serpina5 (Plasma serine protease inhibitor) inhibits [this gene product] [HPRD, Wang; PMID 7521127]
3. Yy1 (Transcriptional repressor protein YY1) induces transcription of [this gene product] [ExTRI, NTNU.Curated; PMID 10208876, 11500964]
4. Crem (cAMP-responsive element modulator) induces transcription of [this gene product] [TRRUST, DoRothEA confidence D; PMID 11500964]
5. Srebf2 (Sterol regulatory element-binding protein 2) induces transcription of [this gene product] [ExTRI, NTNU.Curated, TFactS; PMID 15572673]

Target: Acr
Identifier: P23578
Protein name: Acrosin